N(7)-methylguanine-tRNA biosynthesis in Sandaracinomonas limnophila

Class: tRNA modification. Proteins placed by automatic annotation (unreviewed entries).

Member: tRNA (guanine(46)-N(7))-methyltransferase (EC 2.1.1.33). Genes: trmB (EOJ36_00555, A0A437PW88)
  guanosine(46) in tRNA + S-adenosyl-L-methionine = N(7)-methylguanosine(46) in tRNA + S-adenosyl-L-homocysteine [RHEA:42708]
